Solute transport > channels > CorA family > metal cation transporter (MRS/MGT)
Prasinoderma coloniale, MapMan bin assignment (PLAZA 5.0)

Identifier: 24.3.3.1
Parent bin: Solute transport > channels > CorA family

Genes assigned to this bin (3):
- PRCOL_00001328
- PRCOL_00006322
- PRCOL_00006900
